L-methionine biosynthesis via salvage pathway in Nyctereutes procyonoides

Class: Amino-acid biosynthesis. Proteins placed by automatic annotation (unreviewed entries).

Sub-pathway: S-methyl-5-thio-alpha-D-ribose 1-phosphate from S-methyl-5'-thioadenosine (phosphorylase route)
Step 1 of 1: S-methyl-5'-thioadenosine phosphorylase (EC 2.4.2.28). Genes: MTAP (NYPRO_LOCUS20519, A0A811ZG03)
  S-methyl-5'-thioadenosine + phosphate = 5-(methylsulfanyl)-alpha-D-ribose 1-phosphate + adenine [RHEA:11852]

Sub-pathway: L-methionine from S-methyl-5-thio-alpha-D-ribose 1-phosphate
Step 1 of 6: S-methyl-5-thioribose-1-phosphate isomerase (EC 5.3.1.23). Genes: MRI1 (NYPRO_LOCUS18313, A0A811Z9X3)
  5-(methylsulfanyl)-alpha-D-ribose 1-phosphate = 5-(methylsulfanyl)-D-ribulose 1-phosphate [RHEA:19989]
Step 2 of 6: methylthioribulose 1-phosphate dehydratase (EC 4.2.1.109). Genes: APIP (NYPRO_LOCUS20037, A0A811ZEZ8)
  5-(methylsulfanyl)-D-ribulose 1-phosphate = 5-methylsulfanyl-2,3-dioxopentyl phosphate + H2O [RHEA:15549]
Step 3 of 6: acireductone synthase (EC 3.1.3.77). Genes: ENOPH1 (NYPRO_LOCUS26181, A0A811ZW15)
  5-methylsulfanyl-2,3-dioxopentyl phosphate + H2O = 1,2-dihydroxy-5-(methylsulfanyl)pent-1-en-3-one + phosphate [RHEA:21700]
Step 5 of 6: acireductone dioxygenase (Fe(2+)-requiring) (EC 1.13.11.54); acireductone dioxygenase (Ni(2+)-requiring) (EC 1.13.11.53). Genes: ADI1 (NYPRO_LOCUS9086, A0A811YFM3)
  1,2-dihydroxy-5-(methylsulfanyl)pent-1-en-3-one + O2 = 4-methylsulfanyl-2-oxobutanoate + formate + 2 H(+) [RHEA:24504]
  1,2-dihydroxy-5-(methylsulfanyl)pent-1-en-3-one + O2 = 3-(methylsulfanyl)propanoate + CO + formate + 2 H(+) [RHEA:14161]
